L-proline degradation into L-glutamate in Halobacillus karajensis

Class: Amino-acid degradation. Proteins placed by automatic annotation (unreviewed entries).

Sub-pathway: L-glutamate from L-proline
Step 1 of 2: proline dehydrogenase (EC 1.5.5.2). Genes: fadM_1 (BN983_00733, A0A024P306), fadM_3 (BN983_01602, A0A059NYQ9)
  L-proline + a quinone = (S)-1-pyrroline-5-carboxylate + a quinol + H(+) [RHEA:23784]
Step 2 of 2: L-glutamate gamma-semialdehyde dehydrogenase (EC 1.2.1.88). Genes: rocA1 (BN983_02179, A0A024P563), rocA (BN983_01601, A0A059NX79)
  L-glutamate 5-semialdehyde + NAD(+) + H2O = L-glutamate + NADH + 2 H(+) [RHEA:30235]
